Organism: Methanosarcina barkeri 3. Proteins placed by automatic annotation (unreviewed entries).

Sub-pathway: AMP from IMP
Step 1 of 2: adenylosuccinate synthase (EC 6.3.4.4). Genes: purA (MSBR3_2918, A0A0E3SMI9)
  IMP + L-aspartate + GTP = N(6)-(1,2-dicarboxyethyl)-AMP + GDP + phosphate + 2 H(+) [RHEA:15753]
Step 2 of 2: adenylosuccinate lyase (EC 4.3.2.2). Genes: MSBR3_3197 (A0A0E3WXW6)
  N(6)-(1,2-dicarboxyethyl)-AMP = fumarate + AMP [RHEA:16853]
  (2S)-2-[5-amino-1-(5-phospho-beta-D-ribosyl)imidazole-4-carboxamido]succinate = 5-amino-1-(5-phospho-beta-D-ribosyl)imidazole-4-carboxamide + fumarate [RHEA:23920]

Pathway: AMP biosynthesis via de novo pathway (purine metabolism) in Methanosarcina barkeri 3.
